Gja3
Organism: Mus musculus (translated from human by orthology)
Evidence: text mining, prediction, high-throughput screens or automatic expansion of pathway diagrams; not curated as such by hand
Identifier: Q64448
Protein name: Gap junction alpha-3 protein

Text-mined or predicted regulation:
1. Transcription factors without a cited paper, each regulates transcription of Gja3: Cebpa, Ctcf, E2f4, Ets1, Fos, Foxa1, Foxp1, Gata2, Gata3, Mitf, Prdm14, Tfap2c [PAZAR, DoRothEA confidence D]; Egr1 [JASPAR, PAZAR, DoRothEA confidence C]; Ep300 [ENCODE-distal]; Pcgf2 [ReMap, DoRothEA confidence D]